Organism: Arminella tubonensis. Proteins placed by automatic annotation (unreviewed entries).

Member: 3-hydroxyacyl-CoA dehydrogenase (EC 1.1.1.35). Genes: CPY51_23915 (A0A2W4CA05), CPY51_18220 (A0A2W4D3I5)
  a (3S)-3-hydroxyacyl-CoA + NAD(+) = a 3-oxoacyl-CoA + NADH + H(+) [RHEA:22432]

Pathway: fatty acid beta-oxidation (lipid metabolism) in Arminella tubonensis.
